Pathway: Phagosome - Sordaria macrospora
KEGG pathway smp04145
Organism: Sordaria macrospora (Eukaryotes > Fungi > Ascomycetes > Sordariomycetes)
Derived from the reference map by orthology, which does not show that the pathway is active here.
Class: Cellular Processes > Transport and catabolism

Interactions and regulation (reference wiring, genes placed by orthology):
* Key: -> activation, -| inhibition, => induced expression, =| repressed expression, --- binding, -+- dissociation, ..> indirect effect, -/- lost interaction, ... state change.
* SMAC_01582 [RAB5C]/SMAC_02172 [RAB5C] --- putative_mec1/tel1
* the complex of SMAC_00761 [DYNC1H]/SMAC_04637 [DYNC1I]/SMAC_06004 [DYNC1LI] + SMAC_02569 [RAB7A] --- the complex of putative_tub1/putative_tub3 + putative_tub2
* putative_tub1/putative_tub3 --- putative_tub2

Genes:
* SMAC_06625: uncharacterized protein [K08517]
* SMAC_01582: uncharacterized protein [K07889]
* SMAC_02172: uncharacterized protein [K07889]
* putative_mec1/tel1 (SMAC_01337): putative MEC1/TEL1 protein [K00914; EC 2.7.1.137]
* SMAC_06189: uncharacterized protein [K12182]
* SMAC_07533: uncharacterized protein [K02145; EC 7.1.2.2]
* SMAC_06242: uncharacterized protein [K02147]
* SMAC_08457: uncharacterized protein [K02148]
* SMAC_03798: uncharacterized protein [K02149]
* SMAC_01757: uncharacterized protein [K02151]
* SMAC_08677: uncharacterized protein [K02152]
* SMAC_12700: uncharacterized protein [K02153]
* SMAC_08441: uncharacterized protein [K02154]
* SMAC_08273: uncharacterized protein [K02146]
* SMAC_04272: uncharacterized protein [K02144]
* SMAC_04022: uncharacterized protein [K02155]
* SMAC_01346: uncharacterized protein [K02155]
* SMAC_04762: uncharacterized protein [K03661]
* SMAC_02569: uncharacterized protein [K07897; EC 3.6.5.2]
* SMAC_00761: putative dynein heavy chain protein [K10413]
* SMAC_04637: uncharacterized protein [K10415]
* SMAC_06004: uncharacterized protein [K10416]
* putative_tub1 (SMAC_04628): putative TUB1 protein [K07374]
* putative_tub3 (SMAC_08161): putative TUB3 protein [K07374]
* putative_tub2 (SMAC_00640): putative TUB2 protein [K07375]
* putative_fab1 (SMAC_04978): putative FAB1 protein [K00921; EC 2.7.1.150]
* SMAC_04519: uncharacterized protein [K10089]
* SMAC_05120: uncharacterized protein [K10956]
* SMAC_12704: putative protein translocase subunit [K07342]
* SMAC_04852: putative calcium-binding protein precursor cnx1 [K08054]
* putative_nox2 (SMAC_08741): uncharacterized protein [K21421; EC 1.-.-.-]
* putative_rac (SMAC_09071): putative RAC protein [K04392]
